Threonine and Lysine Metabolism in Desulfotomaculum hydrothermale Lam5 DSM 18033
Subsystem of EMBL GEMs Desulfotomaculum hydrothermale Lam5 DSM 18033, a genome-scale metabolic model of Desulfotomaculum hydrothermale Lam5 DSM 18033. It holds 14 reactions and 13 genes.
The model file names no subsystems; reactions are grouped by the subsystem or pathway that their identifiers have in BiGG, VMH, KEGG or MetaCyc, so a group may be only a fragment of its pathway.

1. Aspartate kinase (ASPK), EC 2.7.2.4
   L-Aspartate + ATP <-> 4-Phospho-L-aspartate + ADP  (cytosol)
   Genes: WP_008412782.1 or WP_008413419.1

2. Aspartate-semialdehyde dehydrogenase (ASAD), EC 1.2.1.11
   L-Aspartate 4-semialdehyde + NADP+ + Phosphate <-> 4-Phospho-L-aspartate + H+ + NADPH  (cytosol)
   Genes: WP_008413420.1

3. L-allo-threonine dehydrogenase (ATHRDHr), EC 1.1.1.381
   L-Allo-threonine + NADP+ <-> L-2-Amino-3-oxobutanoate + H+ + NADPH  (cytosol)

4. Homoserine dehydrogenase (NADPH) (HSDy), EC 1.1.1.3
   L-Homoserine + NADP+ <-> L-Aspartate 4-semialdehyde + H+ + NADPH  (cytosol)
   Genes: WP_008412780.1

5. Dihydrodipicolinate synthase (DHDPS)
   L-Aspartate 4-semialdehyde + Pyruvate -> 2,3-Dihydrodipicolinate + H+ + 2 H2O  (cytosol)
   Genes: WP_008413418.1

6. Dihydrodipicolinate reductase (NADPH) (DHDPRy), EC 1.3.1.26
   2,3-Dihydrodipicolinate + H+ + NADPH -> NADP+ + 2,3,4,5-Tetrahydrodipicolinate  (cytosol)
   Genes: WP_008413423.1

7. Tetrahydrodipicolinate succinylase (THDPS), EC 2.3.1.117
   H2O + Succinyl-CoA + 2,3,4,5-Tetrahydrodipicolinate -> CoA + N-Succinyl-2-L-amino-6-oxoheptanedioate  (cytosol)

8. Succinyldiaminopimelate transaminase (SDPTA), EC 2.6.1.17
   2-Oxoglutarate + N-Succinyl-LL-2,6-diaminoheptanedioate <-> L-Glutamate + N-Succinyl-2-L-amino-6-oxoheptanedioate  (cytosol)
   Genes: WP_008409980.1 or WP_008413375.1

9. Homoserine kinase (HSK), EC 2.7.1.39
   ATP + L-Homoserine -> ADP + H+ + O-Phospho-L-homoserine  (cytosol)
   Genes: WP_008412781.1

10. Threonine synthase (THRS), EC 4.2.3.1
   H2O + O-Phospho-L-homoserine -> Phosphate + L-Threonine  (cytosol)
   Genes: WP_008410235.1

11. Succinyl-diaminopimelate desuccinylase (SDPDS), EC 3.5.1.18
   H2O + N-Succinyl-LL-2,6-diaminoheptanedioate -> LL-2,6-Diaminoheptanedioate + Succinate  (cytosol)

12. Diaminopimelate epimerase (DAPE), EC 5.1.1.7
   LL-2,6-Diaminoheptanedioate <-> Meso-2,6-Diaminoheptanedioate  (cytosol)
   Genes: WP_008409982.1

13. Diaminopimelate decarboxylase (DAPDC), EC 4.1.1.20
   Meso-2,6-Diaminoheptanedioate + H+ -> CO2 + L-Lysine  (cytosol)
   Genes: WP_008412714.1

14. Lysine decarboxylase (LYSDC), EC 4.1.1.18
   H+ + L-Lysine -> 1,5-Diaminopentane + CO2  (cytosol)
   Genes: WP_008412047.1

Genes: WP_008413420.1, WP_008412782.1, WP_008413419.1, WP_008412714.1, WP_008409982.1, WP_008413423.1, WP_008413418.1, WP_008412780.1, WP_008412781.1, WP_008412047.1, WP_008409980.1, WP_008413375.1, WP_008410235.1